16bestgem Pythium ultimum: icosapentaenoate biosynthesis V (8-desaturase, lower eukaryotes)
Organism: Globisporangium ultimum
4 reactions and 16 genes.

1. RXN-13441
   malonyl-CoA + α-linolenoyl-CoA + H+ => (11Z,14Z,17Z)-3-oxoicosatrienoyl-CoA + CoA + CO2  (cytosol)
   Genes: (PYU1_T009911 and PYU1_T010362) or (PYU1_T013462) or (PYU1_T009356 and PYU1_T000403 and PYU1_T006548) or (PYU1_T008801) or (PYU1_T009356 and PYU1_T006548) or (PYU1_T000403)

2. RXN-12994
   (11Z,14Z,17Z)-3-oxoicosatrienoyl-CoA + NAD(P)H + H+ => (3R,11Z,14Z,17Z)-3-hydroxyicosatrienoyl-CoA + NAD(P)+  (cytosol)
   Genes: (PYU1_T012767) or (PYU1_T004641 and PYU1_T004642 and PYU1_T004640)

3. RXN-13001
   (3R,11Z,14Z,17Z)-3-hydroxyicosatrienoyl-CoA => (2E,11Z,14Z,17Z)-icosatetraenoyl-CoA + H2O  (cytosol)
   Genes: PYU1_T014262

4. RXN-12997
   (2E,11Z,14Z,17Z)-icosatetraenoyl-CoA + NADH + H+ => (11Z,14Z,17Z)-icosatrienoyl-CoA + NAD+  (cytosol)
   Genes: (PYU1_T011497) or (PYU1_T012420) or (PYU1_T012418) or (PYU1_T001720)

Genes: PYU1_T012767, PYU1_T004641, PYU1_T004642, PYU1_T004640, PYU1_T011497, PYU1_T012420, PYU1_T012418, PYU1_T001720, PYU1_T014262, PYU1_T009911, PYU1_T010362, PYU1_T013462, PYU1_T009356, PYU1_T000403, PYU1_T006548, PYU1_T008801